Organism: Cerasibacillus quisquiliarum. Proteins placed by automatic annotation (unreviewed entries).

Sub-pathway: UMP from uracil
Step 1 of 1: uracil phosphoribosyltransferase (EC 2.4.2.9). Genes: upp (CQU01_23100, A0A511V4B2)
  UMP + diphosphate = 5-phospho-alpha-D-ribose 1-diphosphate + uracil [RHEA:13017]

Sub-pathway: UMP from uridine
Step 1 of 1: uridine/cytidine kinase (EC 2.7.1.48). Genes: udk (CQU01_12570, A0A511UWP7)
  uridine + ATP = UMP + ADP + H(+) [RHEA:16825]
  cytidine + ATP = CMP + ADP + H(+) [RHEA:24674]

Pathway: UMP biosynthesis via salvage pathway (pyrimidine metabolism) in Cerasibacillus quisquiliarum.
